Hexose metabolism in Geodermatophilus siccatus

Class: Carbohydrate metabolism. Proteins placed by automatic annotation (unreviewed entries).

Member: aldose 1-epimerase (EC 5.1.3.3). Genes: SAMN05660642_01414 (A0A1G9PXR5)
  alpha-D-glucose = beta-D-glucose [RHEA:10264]
